# Degradation of flavonoids - Niallia taxi
KEGG pathway ntx00946
Organism: Niallia taxi (Prokaryotes > Bacteria > Bacilli > Niallia)
Genes are placed on KEGG's reference pathway by orthology. The organism may not use every step.
Class: Metabolism > Biosynthesis of other secondary metabolites

Flavonoids are polyphenolic compounds with the C6-C3-C6 skeleton structure. Natural flavonoids, including their O-glycoside and C-glycoside forms, are synthesized as plant secondary metabolites and thus ubiquitously found in foods of plant origin. Because of the potential health benefits of dietary flavonoids, there has been much interest in characterizing the involvement of gut microbiome and identifying key metabolites and their interactions. For example, equol metabolized from soy products is known to have estrogenic activity.

Reactions:
Daidzin => Daidzein. Daidzin + H2O <=> Daidzein + beta-D-Glucose (R13051, EC 3.2.1.21). Catalysed by beta-glucosidase: bglX (NQZ71_11570), NQZ71_23090, NQZ71_24780, NQZ71_24880, NQZ71_25500, NQZ71_25505.
Genistin => Genistein. Genistin + H2O <=> Genistein + beta-D-Glucose (R13052, EC 3.2.1.21). Catalysed by beta-glucosidase: bglX, NQZ71_23090, NQZ71_24780, NQZ71_24880, NQZ71_25500, NQZ71_25505.
Rutin => Isoquercitrin. Rutin + H2O <=> Isoquercitrin + beta-L-Rhamnose (R13063, EC 3.2.1.40). Catalysed by alpha-L-rhamnosidase: NQZ71_10275.
Isoquercitrin => Quercetin. Isoquercitrin + H2O <=> Quercetin + beta-D-Glucose (R13065, EC 3.2.1.21). Catalysed by beta-glucosidase: bglX, NQZ71_23090, NQZ71_24780, NQZ71_24880, NQZ71_25500, NQZ71_25505.
Naringin => Naringenin 7-O-beta-D-glucoside. Naringin + H2O <=> Naringenin 7-O-beta-D-glucoside + beta-L-Rhamnose (R13064, EC 3.2.1.40). Catalysed by alpha-L-rhamnosidase: NQZ71_10275.
Naringenin 7-O-beta-D-glucoside => Naringenin. Naringenin 7-O-beta-D-glucoside + H2O <=> Naringenin + beta-D-Glucose (R13081, EC 3.2.1.21). Catalysed by beta-glucosidase: bglX, NQZ71_23090, NQZ71_24780, NQZ71_24880, NQZ71_25500, NQZ71_25505.

Compounds on the reference map, across all species:
Oxaloacetate; Quercetin; Naringenin; 4-Hydroxyphenylacetate; Phloretin; Dihydrokaempferol; 3,4-Dihydroxyphenylacetate; Apigenin; Luteolin; Taxifolin; Phloretate; Phloroglucinol; Isoquercitrin; Rutin; Eriodictyol; Kaempferol; Genistein; Naringenin 7-O-beta-D-glucoside; Genistin; Naringin; Daidzein; Daidzin; 3,4-Dihydroxyphenylpropanoate; Puerarin; 4-Hydroxycinnamoylmethane; Equol; Dihydrogenistein; Alphitonin; Maesopsin; (R)-Dihydrodaidzein; (S)-Dihydrodaidzein; (3S,4R)-Tetrahydrodaidzein; O-Desmethylangolensin; 6'-Hydroxy-O-desmethylangolensin; 3-Hydroxyphloretin; 5,7,8-Trihydroxy-2-(4-hydroxyphenyl)-2,3-dihydro-4H-chromen-4-one; (2E,4E)-2,4-Dihydroxy-4-[6-(4-hydroxyphenyl)-2,4-dioxodihydro-2H-pyran-3(4H)-ylidene]but-2-enoate; 5-(4-Hydroxyphenyl)-3-oxovalero-delta-lactone; 5-Hydroxy-5-(4-hydroxyphenyl)-3-oxopentanoate; 4-Hydroxy-4-(4-hydroxyphenyl)-butan-2-one

Related pathways:
Citrate cycle (TCA cycle)
